A KEGG organism pathway
Organism: Ustilaginoidea virens (Eukaryotes > Fungi > Ascomycetes > Sordariomycetes)
Genes are placed on KEGG's reference pathway by orthology. The organism may not use every step.
Only part of this genome's gene assignments is listed here.

[Interactions and regulation (reference wiring, genes placed by orthology)]
- UV8b_02788 binds UV8b_06484 and UV8b_04598.
- UV8b_00987 binds UV8b_07237.
- The complex of UV8b_00192 + UV8b_08036 + UV8b_05113 + UV8b_05782 binds the complex of UV8b_03516 + UV8b_06390 + UV8b_02678/UV8b_02896 + UV8b_05710.
- UV8b_02168 binds UV8b_06688.
- UV8b_02080 binds the complex of UV8b_02051 + UV8b_05405.
- UV8b_04842 binds UV8b_04613.
- UV8b_03754 binds the complex of UV8b_04598 + UV8b_00955 + UV8b_06158.
- The complex of UV8b_04598 + UV8b_00955 + UV8b_06158 binds UV8b_07958.
- UV8b_07958 binds UV8b_04613.
- UV8b_05619 binds UV8b_07806.

[Genes]
- UV8b_00510 (66061288): mRNA (guanine-N7-)-methyltransferase [K00565; EC 2.1.1.56]
- UV8b_03754 (66064532): peptide chain release factor subunit 1 [K03265]
- UV8b_07958 (66068735): peptide chain release factor subunit 3 [K03267]
- UV8b_06411 (66067188): serine/threonine-protein phosphatase 2A regulatory subunit A [K03456]
- UV8b_04886 (66065664): serine/threonine-protein phosphatase 2A regulatory subunit B [K04354]
- UV8b_06791 (66067568): serine/threonine-protein phosphatase 2A catalytic subunit [K04382; EC 3.1.3.16]
- UV8b_02080 (66062858): symplekin [K06100]
- UV8b_02678 (66063456): serine/threonine-protein phosphatase PP1 catalytic subunit [K06269; EC 3.1.3.16]
- UV8b_02896 (66063674): serine/threonine-protein phosphatase PP1 catalytic subunit [K06269; EC 3.1.3.16]
- UV8b_07806 (66068583): uncharacterized protein [K06965]
- UV8b_06667 (66067444): serine/threonine-protein phosphatase 2A regulatory subunit B' [K11584]
- UV8b_04377 (66065155): ATP-dependent RNA helicase UAP56/SUB2 [K12812; EC 5.6.2.7]
- UV8b_01117 (66061895): RNA-binding protein 8A [K12876]
- UV8b_07449 (66068226): protein mago nashi [K12877]
- UV8b_00733 (66061511): THO complex subunit 4 [K12881]
- UV8b_03943 (66064721): THO complex subunit 4 [K12881]
- UV8b_02788 (66063566): nuclear cap-binding protein subunit 1 [K12882]
- UV8b_06484 (66067261): nuclear cap-binding protein subunit 2 [K12883]
- UV8b_06968 (66067745): ATP-dependent RNA helicase [K13025; EC 5.6.2.7]
- UV8b_04613 (66065391): polyadenylate-binding protein [K13126]
- UV8b_02541 (66063319): serine/arginine repetitive matrix protein 1 [K13171]
- UV8b_02168 (66062946): nuclear RNA export factor [K14284]
- UV8b_06688 (66067465): NTF2-related export protein 1/2 [K14285]
- UV8b_02431 (66063209): partner of Y14 and mago [K14294]
- UV8b_06279 (66067056): histone deacetylase complex subunit SAP18 [K14324]
- UV8b_02290 (66063068): RNA-binding protein with serine-rich domain 1 [K14325]
- UV8b_04598 (66065376): regulator of nonsense transcripts 1 [K14326; EC 5.6.2.5, 5.6.2.3]
- UV8b_00955 (66061733): regulator of nonsense transcripts 2 [K14327]
- UV8b_06158 (66066935): regulator of nonsense transcripts 3 [K14328]
- UV8b_03724 (66064502): poly(A) polymerase [K14376; EC 2.7.7.19]
- UV8b_04847 (66065625): polyadenylate-binding protein 2 [K14396]
- UV8b_03884 (66064662): cleavage and polyadenylation specificity factor subunit 5 [K14397]
- UV8b_00987 (66061765): polyribonucleotide 5'-hydroxyl-kinase [K14399; EC 2.7.1.78]
- UV8b_07237 (66068014): pre-mRNA cleavage complex 2 protein Pcf11 [K14400]
- UV8b_05113 (66065891): cleavage and polyadenylation specificity factor subunit 2 [K14402]
- UV8b_08036 (66068813): cleavage and polyadenylation specificity factor subunit 3 [K14403; EC 3.1.27.-]
- UV8b_05782 (66066559): cleavage and polyadenylation specificity factor subunit 4 [K14404]
- UV8b_00192 (66060970): pre-mRNA 3'-end-processing factor FIP1 [K14405]
- UV8b_02051 (66062829): cleavage stimulation factor subunit 2 [K14407]
- UV8b_05405 (66066182): cleavage stimulation factor subunit 3 [K14408]
- UV8b_04842 (66065620): RNA-binding protein Musashi [K14411]
- UV8b_05619 (66066396): elongation factor 1 alpha-like protein [K14416]
- UV8b_06390 (66067167): COMPASS component SWD2 [K14962]
- UV8b_03516 (66064294): polyadenylation factor subunit 2 [K15542]
- UV8b_05710 (66066487): RNA polymerase II subunit A C-terminal domain phosphatase SSU72 [K15544; EC 3.1.3.16]
- UV8b_07484 (66068261): ATP-dependent RNA helicase DDX19/DBP5 [K18655; EC 5.6.2.7]
- UV8b_06941 (66067718): nucleoporin GLE1 [K18723]

The pathway described above: mRNA surveillance pathway - Ustilaginoidea virens
KEGG pathway uvi03015
Class: Genetic Information Processing > Translation
